Pathway: Homologous recombination - Gaoshiqia hydrogeniformans
KEGG pathway ghy03440
Organism: Gaoshiqia hydrogeniformans (Prokaryotes > Bacteria > Bacteroidota > Gaoshiqia)
Genes are placed on KEGG's reference pathway by orthology. The organism may not use every step.
Only part of this genome's gene assignments is listed here.
Class: Genetic Information Processing > Replication and repair

Genes
pnp (ACOIT5_04610): polyribonucleotide nucleotidyltransferase [K00962; EC 2.7.7.8]
ruvC (ACOIT5_11275): crossover junction endodeoxyribonuclease RuvC [K01159; EC 3.1.21.10]
dnaB (ACOIT5_04480): replicative DNA helicase [K02314; EC 5.6.2.3]
dnaG (ACOIT5_19965): DNA primase [K02316; EC 2.7.7.101]
polA (ACOIT5_06785): DNA polymerase I [K02335; EC 2.7.7.7]
dnaE (ACOIT5_09785): DNA polymerase III subunit alpha [K02337; EC 2.7.7.7]
dnaN (ACOIT5_13145): DNA polymerase III subunit beta [K02338; EC 2.7.7.7]
ACOIT5_17560: DNA polymerase III subunit gamma/tau [K02343; EC 2.7.7.7]
ruvB (ACOIT5_07465): holliday junction DNA helicase RuvB [K03551; EC 5.6.2.4]
recA (ACOIT5_17890): recombination protein RecA [K03553]
recO (ACOIT5_16005): DNA repair protein RecO (recombination protein O) [K03584]
recF (ACOIT5_16085): DNA replication and repair protein RecF [K03629]
recN (ACOIT5_13195): DNA repair protein RecN (Recombination protein N) [K03631]
priA (ACOIT5_11065): primosomal protein N' (replication factor Y) (superfamily II helicase) [K04066; EC 5.6.2.4]
recJ (ACOIT5_04425): single-stranded-DNA-specific exonuclease [K07462; EC 3.1.-.-]
